L-phenylalanine biosynthesis in Lentzea alba

Class: Amino-acid biosynthesis. Proteins placed by automatic annotation (unreviewed entries).

Sub-pathway: phenylpyruvate from prephenate
Step 1 of 1: prephenate dehydratase (EC 4.2.1.51). Genes: pheA (G7043_22450, A0A7C9VR22)
  prephenate + H(+) = 3-phenylpyruvate + CO2 + H2O [RHEA:21648]
